# Chromatin organisation > DNA methylation > RNA-directed DNA methylation (RdDM) pathway > auxiliary factor (MORC)

Organism: Miscanthus sinensis
Source: MapMan bin assignment (PLAZA 5.0)

Genes assigned to this bin (16):
- Misin19G144800
- Misin06G285100
- Misin12G045200
- MisinT466700
- Misin13G020400
- MisinT466600
- Misin19G038900
- Misin07G174400
- Misin18G041600
- Misin02G216800
- Misin19G187300
- Misin07G344500
- Misin06G162200
- Misin19G144900
- Misin18G193100
- Misin05G303300

Identifier: 12.5.1.2
Parent bin: Chromatin organisation > DNA methylation > RNA-directed DNA methylation (RdDM) pathway
